Ubiquinone biosynthesis in Litoreibacter halocynthiae

Class: Cofactor biosynthesis. Proteins placed by automatic annotation (unreviewed entries).

Member: 4-hydroxybenzoate polyprenyltransferase (EC 2.5.1.39). Genes: ubiA (BDE40_2842, A0A4R7LEJ6)
  all-trans-octaprenyl diphosphate + 4-hydroxybenzoate = 4-hydroxy-3-(all-trans-octaprenyl)benzoate + diphosphate [RHEA:27782]
Member: 2-methoxy-6-polyprenyl-1,4-benzoquinol methylase (EC 2.1.1.201); demethylmenaquinone methyltransferase (EC 2.1.1.163). Genes: ubiE (BDE40_2617, A0A4R7LII4)
  a 2-methoxy-6-(all-trans-polyprenyl)benzene-1,4-diol + S-adenosyl-L-methionine = a 5-methoxy-2-methyl-3-(all-trans-polyprenyl)benzene-1,4-diol + S-adenosyl-L-homocysteine + H(+) [RHEA:28286]
  a 2-demethylmenaquinol + S-adenosyl-L-methionine = a menaquinol + S-adenosyl-L-homocysteine + H(+) [RHEA:42640]
Member: 3-demethylubiquinol 3-O-methyltransferase (EC 2.1.1.64); 2-polyprenyl-6-hydroxyphenol methylase (EC 2.1.1.222). Genes: ubiG (BDE40_3442, A0A4V3EVI8)
  a 3-demethylubiquinol + S-adenosyl-L-methionine = a ubiquinol + S-adenosyl-L-homocysteine + H(+) [RHEA:44380]
  a 3-(all-trans-polyprenyl)benzene-1,2-diol + S-adenosyl-L-methionine = a 2-methoxy-6-(all-trans-polyprenyl)phenol + S-adenosyl-L-homocysteine + H(+) [RHEA:31411]
Other members. Genes: BDE40_3221 (A0A4R7LGF5), BDE40_1481 (A0A4R7LH65), BDE40_2618 (A0A4R7LHM7)
